Organism: Granulicella tundricola MP5ACTX9. Proteins placed by automatic annotation (unreviewed entries).

Sub-pathway: D-glyceraldehyde 3-phosphate and glycerone phosphate from D-tagatose 6-phosphate
Step 2 of 2: tagatose-bisphosphate aldolase (EC 4.1.2.40). Genes: AciX9_2112 (E8X1Z5)
  D-tagatofuranose 1,6-bisphosphate = D-glyceraldehyde 3-phosphate + dihydroxyacetone phosphate [RHEA:22948]

Pathway: D-tagatose 6-phosphate degradation (carbohydrate metabolism) in Granulicella tundricola MP5ACTX9.
